EMBL GEMs Pelagicola litorisediminis CECT 8287: Cell Envelope Biosynthesis
Organism: Pelagicola litorisediminis CECT 8287
118 reactions and 45 genes.
The model file names no subsystems; reactions are grouped by the subsystem or pathway that their identifiers have in BiGG, VMH, KEGG or MetaCyc, so a group may be only a fragment of its pathway.

1. 3-oxoacyl-[acyl-carrier-protein] reductase (n-C4:0) (3OAR40), EC 1.1.1.100
   Acetoacetyl-ACP + H+ + NADPH ⇌ (3R)-3-Hydroxyacyl-[acyl-carrier protein] + NADP+  (cytosol)
   Genes: WP_085890906.1 or WP_085891203.1 or WP_085891295.1 or WP_085892806.1 or WP_085893000.1 or WP_085893962.1

2. 3-hydroxyacyl-[acyl-carrier-protein] dehydratase (n-C4:0) (3HAD40), EC 4.2.1.58
   (3R)-3-Hydroxyacyl-[acyl-carrier protein] → But-2-enoyl-[acyl-carrier protein] + H2O  (cytosol)
   Genes: WP_085890588.1 or WP_085891962.1

3. Enoyl-[acyl-carrier-protein] reductase (NADH) (n-C4:0) (EAR40x), EC 2.3.1.-
   But-2-enoyl-[acyl-carrier protein] + H+ + NADH → Butyryl-ACP (n-C4:0ACP) + NAD+  (cytosol)
   Genes: WP_085890837.1

4. 3-oxoacyl-[acyl-carrier-protein] synthase (n-C6:0) (3OAS60), EC 2.3.1.86
   Butyryl-ACP (n-C4:0ACP) + H+ + Malonyl-[acyl-carrier protein] → 3-Oxohexanoyl-[acyl-carrier protein] + Acyl carrier protein + CO2  (cytosol)
   Genes: WP_085890669.1 or WP_085890739.1 or WP_085890905.1 or WP_085891786.1

5. 3-oxoacyl-[acyl-carrier-protein] reductase (n-C6:0) (3OAR60), EC 2.3.1.86
   3-Oxohexanoyl-[acyl-carrier protein] + H+ + NADPH ⇌ (R)-3-Hydroxyhexanoyl-[acyl-carrier protein] + NADP+  (cytosol)
   Genes: WP_085890906.1 or WP_085891203.1 or WP_085891295.1 or WP_085892806.1 or WP_085893000.1 or WP_085893962.1

6. 3-hydroxyacyl-[acyl-carrier-protein] dehydratase (n-C6:0) (3HAD60), EC 4.2.1.59
   (R)-3-Hydroxyhexanoyl-[acyl-carrier protein] → H2O + Trans-Hex-2-enoyl-[acyl-carrier protein]  (cytosol)
   Genes: WP_085890588.1 or WP_085891962.1

7. Enoyl-[acyl-carrier-protein] reductase (NADH) (n-C6:0) (EAR60x), EC 2.3.1.-
   H+ + NADH + Trans-Hex-2-enoyl-[acyl-carrier protein] → Hexanoyl-ACP (n-C6:0ACP) + NAD+  (cytosol)
   Genes: WP_085890837.1

8. 3-oxoacyl-[acyl-carrier-protein] synthase (n-C8:0) (3OAS80), EC 2.3.1.86
   H+ + Hexanoyl-ACP (n-C6:0ACP) + Malonyl-[acyl-carrier protein] → 3-Oxooctanoyl-[acyl-carrier protein] + Acyl carrier protein + CO2  (cytosol)
   Genes: WP_085890669.1 or WP_085890739.1 or WP_085890905.1 or WP_085891786.1

9. 3-oxoacyl-[acyl-carrier-protein] reductase (n-C8:0) (3OAR80), EC 2.3.1.86
   3-Oxooctanoyl-[acyl-carrier protein] + H+ + NADPH ⇌ (R)-3-Hydroxyoctanoyl-[acyl-carrier protein] + NADP+  (cytosol)
   Genes: WP_085890906.1 or WP_085891203.1 or WP_085891295.1 or WP_085892806.1 or WP_085893000.1 or WP_085893962.1

10. 3-hydroxyacyl-[acyl-carrier-protein] dehydratase (n-C8:0) (3HAD80), EC 4.2.1.59
   (R)-3-Hydroxyoctanoyl-[acyl-carrier protein] → H2O + Trans-Oct-2-enoyl-[acyl-carrier protein]  (cytosol)
   Genes: WP_085890588.1 or WP_085891962.1

11. Enoyl-[acyl-carrier-protein] reductase (NADH) (n-C8:0) (EAR80x), EC 2.3.1.-
   H+ + NADH + Trans-Oct-2-enoyl-[acyl-carrier protein] → NAD+ + Octanoyl-ACP (n-C8:0ACP)  (cytosol)
   Genes: WP_085890837.1

12. 3-oxoacyl-[acyl-carrier-protein] synthase (n-C10:0) (3OAS100), EC 2.3.1.86
   H+ + Malonyl-[acyl-carrier protein] + Octanoyl-ACP (n-C8:0ACP) → 3-Oxodecanoyl-[acyl-carrier protein] + Acyl carrier protein + CO2  (cytosol)
   Genes: WP_085890669.1 or WP_085890739.1 or WP_085890905.1 or WP_085891786.1

13. 3-oxoacyl-[acyl-carrier-protein] reductase (n-C10:0) (3OAR100), EC 2.3.1.86
   3-Oxodecanoyl-[acyl-carrier protein] + H+ + NADPH ⇌ (R)-3-Hydroxydecanoyl-[acyl-carrier protein] + NADP+  (cytosol)
   Genes: WP_085890906.1 or WP_085891203.1 or WP_085891295.1 or WP_085892806.1 or WP_085893000.1 or WP_085893962.1

14. 3-hydroxyacyl-[acyl-carrier-protein] dehydratase (n-C10:0) (3HAD100), EC 4.2.1.59
   (R)-3-Hydroxydecanoyl-[acyl-carrier protein] → H2O + Trans-Dec-2-enoyl-[acyl-carrier protein]  (cytosol)
   Genes: WP_085890588.1 or WP_085891962.1

15. Enoyl-[acyl-carrier-protein] reductase (NADH) (n-C10:0) (EAR100x), EC 2.3.1.-
   H+ + NADH + Trans-Dec-2-enoyl-[acyl-carrier protein] → Decanoyl-ACP (n-C10:0ACP) + NAD+  (cytosol)
   Genes: WP_085890837.1

16. 3-oxoacyl-[acyl-carrier-protein] synthase (n-C12:0) (3OAS120), EC 2.3.1.86
   Decanoyl-ACP (n-C10:0ACP) + H+ + Malonyl-[acyl-carrier protein] → 3-Oxododecanoyl-[acyl-carrier protein] + Acyl carrier protein + CO2  (cytosol)
   Genes: WP_085890669.1 or WP_085890739.1 or WP_085890905.1 or WP_085891786.1

17. 3-oxoacyl-[acyl-carrier-protein] reductase (n-C12:0) (3OAR120), EC 2.3.1.86
   3-Oxododecanoyl-[acyl-carrier protein] + H+ + NADPH ⇌ (R)-3-Hydroxydodecanoyl-[acyl-carrier protein] + NADP+  (cytosol)
   Genes: WP_085890906.1 or WP_085891203.1 or WP_085891295.1 or WP_085892806.1 or WP_085893000.1 or WP_085893962.1

18. 3-hydroxyacyl-[acyl-carrier-protein] dehydratase (n-C12:0) (3HAD120), EC 4.2.1.59
   (R)-3-Hydroxydodecanoyl-[acyl-carrier protein] → H2O + Trans-Dodec-2-enoyl-[acyl-carrier protein]  (cytosol)
   Genes: WP_085890588.1 or WP_085891962.1

19. Enoyl-[acyl-carrier-protein] reductase (NADH) (n-C12:0) (EAR120x), EC 2.3.1.-
   H+ + NADH + Trans-Dodec-2-enoyl-[acyl-carrier protein] → Dodecanoyl-ACP (n-C12:0ACP) + NAD+  (cytosol)
   Genes: WP_085890837.1

20. 3-oxoacyl-[acyl-carrier-protein] synthase (n-C14:0) (3OAS140), EC 2.3.1.86
   Dodecanoyl-ACP (n-C12:0ACP) + H+ + Malonyl-[acyl-carrier protein] → 3-Oxotetradecanoyl-[acyl-carrier protein] + Acyl carrier protein + CO2  (cytosol)
   Genes: WP_085890669.1 or WP_085890739.1 or WP_085890905.1 or WP_085891786.1

21. 3-oxoacyl-[acyl-carrier-protein] reductase (n-C14:0) (3OAR140), EC 2.3.1.86
   3-Oxotetradecanoyl-[acyl-carrier protein] + H+ + NADPH ⇌ (R)-3-Hydroxytetradecanoyl-[acyl-carrier protein] + NADP+  (cytosol)
   Genes: WP_085890906.1 or WP_085891203.1 or WP_085891295.1 or WP_085892806.1 or WP_085893000.1 or WP_085893962.1

22. 3-hydroxyacyl-[acyl-carrier-protein] dehydratase (n-C14:0) (3HAD140), EC 4.2.1.59
   (R)-3-Hydroxytetradecanoyl-[acyl-carrier protein] → H2O + Trans-Tetradec-2-enoyl-[acyl-carrier protein]  (cytosol)
   Genes: WP_085890588.1 or WP_085891962.1

23. Enoyl-[acyl-carrier-protein] reductase (NADH) (n-C14:0) (EAR140x), EC 2.3.1.-
   H+ + NADH + Trans-Tetradec-2-enoyl-[acyl-carrier protein] → Myristoyl-ACP (n-C14:0ACP) + NAD+  (cytosol)
   Genes: WP_085890837.1

24. 3-oxoacyl-[acyl-carrier-protein] synthase (n-C16:0) (3OAS160), EC 2.3.1.86
   H+ + Malonyl-[acyl-carrier protein] + Myristoyl-ACP (n-C14:0ACP) → 3-Oxohexadecanoyl-[acyl-carrier protein] + Acyl carrier protein + CO2  (cytosol)
   Genes: WP_085890669.1 or WP_085890739.1 or WP_085890905.1 or WP_085891786.1

25. 3-oxoacyl-[acyl-carrier-protein] reductase (n-C16:0) (3OAR160), EC 2.3.1.86
   3-Oxohexadecanoyl-[acyl-carrier protein] + H+ + NADPH ⇌ R-3-hydroxypalmitoyl-[acyl-carrier protein] + NADP+  (cytosol)
   Genes: WP_085890906.1 or WP_085891203.1 or WP_085891295.1 or WP_085892806.1 or WP_085893000.1 or WP_085893962.1

26. 3-hydroxyacyl-[acyl-carrier-protein] dehydratase (n-C16:0) (3HAD160), EC 4.2.1.59
   R-3-hydroxypalmitoyl-[acyl-carrier protein] → H2O + Trans-Hexadec-2-enoyl-[acyl-carrier protein]  (cytosol)
   Genes: WP_085890588.1 or WP_085891962.1

27. Enoyl-[acyl-carrier-protein] reductase (NADH) (n-C16:0) (EAR160x), EC 1.3.1.9
   H+ + NADH + Trans-Hexadec-2-enoyl-[acyl-carrier protein] → NAD+ + Palmitoyl-ACP (n-C16:0ACP)  (cytosol)
   Genes: WP_085890837.1

28. 3-oxoacyl-[acyl-carrier-protein] synthase (n-C18:0) (3OAS180), EC 2.3.1.41
   H+ + Malonyl-[acyl-carrier protein] + Palmitoyl-ACP (n-C16:0ACP) → 3-Oxooctadecanoyl-[acyl-carrier protein] + Acyl carrier protein + CO2  (cytosol)
   Genes: WP_085890669.1 or WP_085890739.1 or WP_085890905.1 or WP_085891786.1

29. 3-oxoacyl-[acyl-carrier-protein] reductase (n-C18:0) (3OAR180), EC 1.1.1.100
   3-Oxooctadecanoyl-[acyl-carrier protein] + H+ + NADPH ⇌ (R)-3-Hydroxyoctadecanoyl-[acyl-carrier protein] + NADP+  (cytosol)
   Genes: WP_085890906.1 or WP_085891203.1 or WP_085891295.1 or WP_085892806.1 or WP_085893000.1 or WP_085893962.1

30. 3-hydroxyacyl-[acyl-carrier-protein] dehydratase (n-C18:0) (3HAD180), EC 4.2.1.61
   (R)-3-Hydroxyoctadecanoyl-[acyl-carrier protein] → H2O + Trans-octadec-2-enoyl-[acyl-carrier protein]  (cytosol)
   Genes: WP_085890588.1 or WP_085891962.1

31. Enoyl-[acyl-carrier-protein] reductase (NADH) (n-C18:0) (EAR180x), EC 1.3.1.9
   H+ + NADH + Trans-octadec-2-enoyl-[acyl-carrier protein] → NAD+ + Octadecanoyl-ACP (n-C18:0ACP)  (cytosol)
   Genes: WP_085890837.1

32. Enoyl-[acyl-carrier-protein] reductase (NADPH) (n-C18:0) (EAR180y), EC 1.3.1.10
   H+ + NADPH + Trans-octadec-2-enoyl-[acyl-carrier protein] → NADP+ + Octadecanoyl-ACP (n-C18:0ACP)  (cytosol)
   Genes: WP_085890837.1 or WP_085891787.1

33. Acyl-[acyl-carrier-protein] synthetase (n-C14:0) (AACPS1), EC 6.2.1.20
   Acyl carrier protein + ATP + Tetradecanoate (n-C14:0) → AMP + Myristoyl-ACP (n-C14:0ACP) + Diphosphate  (cytosol)

34. Acyl-[acyl-carrier-protein] synthetase  (n-C16:0) (AACPS3), EC 6.2.1.20
   Acyl carrier protein + ATP + Hexadecanoate (n-C16:0) → AMP + Palmitoyl-ACP (n-C16:0ACP) + Diphosphate  (cytosol)

35. Acyl-[acyl-carrier-protein] synthetase  (n-C18:1) (AACPS5)
   Acyl carrier protein + ATP + Octadecenoate (n-C18:1) → AMP + Cis-octadec-11-enoyl-[acyl-carrier protein] (n-C18:1) + Diphosphate  (cytosol)

36. Enoyl-[acyl-carrier-protein] reductase (NADPH) (n-C16:0) (EAR160y), EC 1.3.1.10
   H+ + NADPH + Trans-Hexadec-2-enoyl-[acyl-carrier protein] → NADP+ + Palmitoyl-ACP (n-C16:0ACP)  (cytosol)
   Genes: WP_085890837.1 or WP_085891787.1

37. Enoyl-[acyl-carrier-protein] reductase (NADPH) (n-C14:0) (EAR140y), EC 2.3.1.86
   H+ + NADPH + Trans-Tetradec-2-enoyl-[acyl-carrier protein] → Myristoyl-ACP (n-C14:0ACP) + NADP+  (cytosol)
   Genes: WP_085890837.1 or WP_085891787.1

38. Enoyl-[acyl-carrier-protein] reductase (NADPH) (n-C12:0) (EAR120y), EC 2.3.1.86
   H+ + NADPH + Trans-Dodec-2-enoyl-[acyl-carrier protein] → Dodecanoyl-ACP (n-C12:0ACP) + NADP+  (cytosol)
   Genes: WP_085890837.1 or WP_085891787.1

39. Enoyl-[acyl-carrier-protein] reductase (NADPH) (n-C10:0) (EAR100y), EC 2.3.1.86
   H+ + NADPH + Trans-Dec-2-enoyl-[acyl-carrier protein] → Decanoyl-ACP (n-C10:0ACP) + NADP+  (cytosol)
   Genes: WP_085890837.1 or WP_085891787.1

40. Trans-2-decenoyl-ACP isomerase (T2DECAI)
   Trans-Dec-2-enoyl-[acyl-carrier protein] ⇌ Cis-dec-3-enoyl-[acyl-carrier protein] (n-C10:1)  (cytosol)
   Genes: WP_085890588.1 or WP_085891962.1

41. 3-oxoacyl-[acyl-carrier-protein] synthase (n-C12:1) (3OAS121), EC 2.3.1.41
   Cis-dec-3-enoyl-[acyl-carrier protein] (n-C10:1) + H+ + Malonyl-[acyl-carrier protein] → 3-oxo-cis-dodec-5-enoyl-[acyl-carrier protein] + Acyl carrier protein + CO2  (cytosol)
   Genes: WP_085890669.1 or WP_085890739.1 or WP_085890905.1 or WP_085891786.1

42. 3-oxoacyl-[acyl-carrier-protein] reductase (n-C12:1) (3OAR121), EC 1.1.1.100
   3-oxo-cis-dodec-5-enoyl-[acyl-carrier protein] + H+ + NADPH → (R)-3-hydroxy-cis-dodec-5-enoyl-[acyl-carrier protein] + NADP+  (cytosol)
   Genes: WP_085890906.1 or WP_085891203.1 or WP_085891295.1 or WP_085892806.1 or WP_085893000.1 or WP_085893962.1

43. 3-hydroxyacyl-[acyl-carrier-protein] dehydratase (n-C12:1) (3HAD121), EC 4.2.1.61
   (R)-3-hydroxy-cis-dodec-5-enoyl-[acyl-carrier protein] → H2O + Trans-3-cis-5-dodecenoyl-[acyl-carrier protein]  (cytosol)
   Genes: WP_085890588.1 or WP_085891962.1

44. Enoyl-[acyl-carrier-protein] reductase (NADH) (n-C12:1) (EAR121x), EC 1.3.1.9
   H+ + NADH + Trans-3-cis-5-dodecenoyl-[acyl-carrier protein] → Cis-dodec-5-enoyl-[acyl-carrier protein] (n-C12:1) + NAD+  (cytosol)
   Genes: WP_085890837.1

45. 3-oxoacyl-[acyl-carrier-protein] synthase (n-C14:1) (3OAS141), EC 2.3.1.41
   Cis-dodec-5-enoyl-[acyl-carrier protein] (n-C12:1) + H+ + Malonyl-[acyl-carrier protein] → 3-oxo-cis-myristol-7-eoyl-[acyl-carrier protein] + Acyl carrier protein + CO2  (cytosol)
   Genes: WP_085890669.1 or WP_085890739.1 or WP_085890905.1 or WP_085891786.1

46. 3-oxoacyl-[acyl-carrier-protein] reductase (n-C14:1) (3OAR141), EC 1.1.1.100
   3-oxo-cis-myristol-7-eoyl-[acyl-carrier protein] + H+ + NADPH → (R)-3-hydroxy-cis-myristol-7-eoyl-[acyl-carrier protein] + NADP+  (cytosol)
   Genes: WP_085890906.1 or WP_085891203.1 or WP_085891295.1 or WP_085892806.1 or WP_085893000.1 or WP_085893962.1

47. 3-hydroxyacyl-[acyl-carrier-protein] dehydratase (n-C14:1) (3HAD141), EC 4.2.1.61
   (R)-3-hydroxy-cis-myristol-7-eoyl-[acyl-carrier protein] → H2O + Trans-3-cis-7-myristoleoyl-[acyl-carrier protein]  (cytosol)
   Genes: WP_085890588.1 or WP_085891962.1

48. Enoyl-[acyl-carrier-protein] reductase (NADH) (n-C14:1) (EAR141x), EC 1.3.1.9
   H+ + NADH + Trans-3-cis-7-myristoleoyl-[acyl-carrier protein] → NAD+ + Cis-tetradec-7-enoyl-[acyl-carrier protein] (n-C14:1)  (cytosol)
   Genes: WP_085890837.1

49. 3-oxoacyl-[acyl-carrier-protein] synthase (n-C16:1) (3OAS161), EC 2.3.1.41
   H+ + Malonyl-[acyl-carrier protein] + Cis-tetradec-7-enoyl-[acyl-carrier protein] (n-C14:1) → 3-oxo-cis-palm-9-eoyl-[acyl-carrier protein] + Acyl carrier protein + CO2  (cytosol)
   Genes: WP_085890669.1 or WP_085890739.1 or WP_085890905.1 or WP_085891786.1

50. 3-oxoacyl-[acyl-carrier-protein] reductase (n-C16:1) (3OAR161), EC 1.1.1.100
   3-oxo-cis-palm-9-eoyl-[acyl-carrier protein] + H+ + NADPH → (R)-3-hydroxy-cis-palm-9-eoyl-[acyl-carrier protein] + NADP+  (cytosol)
   Genes: WP_085890906.1 or WP_085891203.1 or WP_085891295.1 or WP_085892806.1 or WP_085893000.1 or WP_085893962.1

51. 3-hydroxyacyl-[acyl-carrier-protein] dehydratase (n-C16:1) (3HAD161), EC 4.2.1.61
   (R)-3-hydroxy-cis-palm-9-eoyl-[acyl-carrier protein] → H2O + Trans-3-cis-9-palmitoleoyl-[acyl-carrier protein]  (cytosol)
   Genes: WP_085890588.1 or WP_085891962.1

52. Enoyl-[acyl-carrier-protein] reductase (NADH) (n-C16:1) (EAR161x), EC 1.3.1.9
   H+ + NADH + Trans-3-cis-9-palmitoleoyl-[acyl-carrier protein] → Cis-hexadec-9-enoyl-[acyl-carrier protein] (n-C16:1) + NAD+  (cytosol)
   Genes: WP_085890837.1

53. 3-oxoacyl-[acyl-carrier-protein] synthase (n-C18:1) (3OAS181), EC 2.3.1.179
   H+ + Cis-hexadec-9-enoyl-[acyl-carrier protein] (n-C16:1) + Malonyl-[acyl-carrier protein] → 3-oxo-cis-vacc-11-enoyl-[acyl-carrier protein] + Acyl carrier protein + CO2  (cytosol)
   Genes: WP_085890669.1 or WP_085890739.1 or WP_085890905.1 or WP_085891786.1

54. 3-oxoacyl-[acyl-carrier-protein] reductase (n-C18:1) (3OAR181), EC 1.1.1.100
   3-oxo-cis-vacc-11-enoyl-[acyl-carrier protein] + H+ + NADPH → (R)-3-hydroxy-cis-vacc-11-enoyl-[acyl-carrier protein] + NADP+  (cytosol)
   Genes: WP_085890906.1 or WP_085891203.1 or WP_085891295.1 or WP_085892806.1 or WP_085893000.1 or WP_085893962.1

55. 3-hydroxyacyl-[acyl-carrier-protein] dehydratase (n-C18:1) (3HAD181), EC 4.2.1.61
   (R)-3-hydroxy-cis-vacc-11-enoyl-[acyl-carrier protein] → H2O + Trans-3-cis-11-vacceoyl-[acyl-carrier protein]  (cytosol)
   Genes: WP_085890588.1 or WP_085891962.1

56. Enoyl-[acyl-carrier-protein] reductase (NADH) (n-C18:1) (EAR181x), EC 1.3.1.9
   H+ + NADH + Trans-3-cis-11-vacceoyl-[acyl-carrier protein] → NAD+ + Cis-octadec-11-enoyl-[acyl-carrier protein] (n-C18:1)  (cytosol)
   Genes: WP_085890837.1

57. Enoyl-[acyl-carrier-protein] reductase (NADPH) (n-C18:1) (EAR181y), EC 1.3.1.10
   H+ + NADPH + Trans-3-cis-11-vacceoyl-[acyl-carrier protein] → NADP+ + Cis-octadec-11-enoyl-[acyl-carrier protein] (n-C18:1)  (cytosol)
   Genes: WP_085890837.1 or WP_085891787.1

58. Enoyl-[acyl-carrier-protein] reductase (NADPH) (n-C16:1) (EAR161y), EC 1.3.1.10
   H+ + NADPH + Trans-3-cis-9-palmitoleoyl-[acyl-carrier protein] → Cis-hexadec-9-enoyl-[acyl-carrier protein] (n-C16:1) + NADP+  (cytosol)
   Genes: WP_085890837.1 or WP_085891787.1

59. Enoyl-[acyl-carrier-protein] reductase (NADPH) (n-C14:1) (EAR141y), EC 1.3.1.10
   H+ + NADPH + Trans-3-cis-7-myristoleoyl-[acyl-carrier protein] → NADP+ + Cis-tetradec-7-enoyl-[acyl-carrier protein] (n-C14:1)  (cytosol)
   Genes: WP_085890837.1 or WP_085891787.1

60. Enoyl-[acyl-carrier-protein] reductase (NADPH) (n-C12:1) (EAR121y), EC 1.3.1.10
   H+ + NADPH + Trans-3-cis-5-dodecenoyl-[acyl-carrier protein] → Cis-dodec-5-enoyl-[acyl-carrier protein] (n-C12:1) + NADP+  (cytosol)
   Genes: WP_085890837.1 or WP_085891787.1

61. Enoyl-[acyl-carrier-protein] reductase (NADPH) (n-C8:0) (EAR80y), EC 2.3.1.86
   H+ + NADPH + Trans-Oct-2-enoyl-[acyl-carrier protein] → NADP+ + Octanoyl-ACP (n-C8:0ACP)  (cytosol)
   Genes: WP_085890837.1 or WP_085891787.1

62. Enoyl-[acyl-carrier-protein] reductase (NADPH) (n-C6:0) (EAR60y), EC 2.3.1.86
   H+ + NADPH + Trans-Hex-2-enoyl-[acyl-carrier protein] → Hexanoyl-ACP (n-C6:0ACP) + NADP+  (cytosol)
   Genes: WP_085890837.1 or WP_085891787.1

63. Enoyl-[acyl-carrier-protein] reductase (NADPH) (n-C4:0) (EAR40y), EC 2.3.1.86
   But-2-enoyl-[acyl-carrier protein] + H+ + NADPH → Butyryl-ACP (n-C4:0ACP) + NADP+  (cytosol)
   Genes: WP_085890837.1 or WP_085891787.1

64. D-alanine-D-alanine ligase (reversible) (ALAALAr), EC 6.3.2.4
   2 D-Alanine + ATP ⇌ ADP + D-Alanyl-D-alanine + H+ + Phosphate  (cytosol)
   Genes: WP_085891846.1

65. UDP-N-acetylmuramoyl-L-alanyl-D-glutamyl-meso-2,6-diaminopimeloyl-D-alanyl-D-alanine synthetase (UGMDDS), EC 6.3.2.10
   D-Alanyl-D-alanine + ATP + UDP-N-acetylmuramoyl-L-alanyl-D-gamma-glutamyl-meso-2,6-diaminopimelate → ADP + H+ + Phosphate + UDP-N-acetylmuramoyl-L-alanyl-D-glutamyl-meso-2,6-diaminopimeloyl-D-alanyl-D-alanine  (cytosol)
   Genes: WP_085893007.1

66. Phospho-N-acetylmuramoyl-pentapeptide-transferase (meso-2,6-diaminopimelate) (PAPPT3), EC 2.7.8.13
   Undecaprenyl phosphate + UDP-N-acetylmuramoyl-L-alanyl-D-glutamyl-meso-2,6-diaminopimeloyl-D-alanyl-D-alanine → Undecaprenyl-diphospho-N-acetylmuramoyl-L-alanyl-D-glutamyl-meso-2,6-diaminopimeloyl-D-alanyl-D-alanine + UMP  (cytosol)
   Genes: WP_085893006.1

67. UDP-N-acetylglucosamine-N-acetylmuramyl-(pentapeptide)pyrophosphoryl-undecaprenol N-acetylglucosamine transferase (UAGPT3), EC 2.4.1.227
   UDP-N-acetyl-D-glucosamine + Undecaprenyl-diphospho-N-acetylmuramoyl-L-alanyl-D-glutamyl-meso-2,6-diaminopimeloyl-D-alanyl-D-alanine → H+ + Undecaprenyl-diphospho-N-acetylmuramoyl-(N-acetylglucosamine)-L-ala-D-glu-meso-2,6-diaminopimeloyl-D-ala-D-ala + UDP  (cytosol)
   Genes: WP_085891838.1

68. Fatty-acid-CoA ligase (decanoate transport via vectoral Co-A coupling) (FACOAL100t2pp)
   ATP [cytosol] + CoA [cytosol] + Decanoate (n-C10:0) [periplasm] + H+ [periplasm] → AMP [cytosol] + Decanoyl-CoA (n-C10:0CoA) [cytosol] + H+ [cytosol] + Diphosphate [cytosol]
   Genes: WP_085890812.1 or WP_085891302.1 or WP_085891860.1 or WP_085893816.1

69. Fatty-acid-CoA ligase (dodecanoate transport via vectoral Co-A coupling) (FACOAL120t2pp)
   ATP [cytosol] + CoA [cytosol] + Dodecanoate (n-C12:0) [periplasm] + H+ [periplasm] → AMP [cytosol] + Dodecanoyl-CoA (n-C12:0CoA) [cytosol] + H+ [cytosol] + Diphosphate [cytosol]
   Genes: WP_085890812.1 or WP_085891302.1 or WP_085891860.1 or WP_085893816.1

70. Fatty-acid-CoA ligase (tetradecanoate transport via vectoral Co-A coupling) (FACOAL140t2pp)
   ATP [cytosol] + CoA [cytosol] + H+ [periplasm] + Tetradecanoate (n-C14:0) [periplasm] → AMP [cytosol] + H+ [cytosol] + Diphosphate [cytosol] + Tetradecanoyl-CoA (n-C14:0CoA) [cytosol]
   Genes: WP_085890812.1 or WP_085891302.1 or WP_085891860.1 or WP_085893816.1

71. Fatty-acid-CoA thioesterase (tetradecanoate) (FACOAE140), EC 3.1.2.2
   H2O + Tetradecanoyl-CoA (n-C14:0CoA) → CoA + H+ + Tetradecanoate (n-C14:0)  (cytosol)

72. Fatty-acid-CoA ligase (tetradecenoate transport via vectoral Co-A coupling) (FACOAL141t2pp)
   ATP [cytosol] + CoA [cytosol] + H+ [periplasm] + Tetradecenoate (n-C14:1) [periplasm] → AMP [cytosol] + H+ [cytosol] + Diphosphate [cytosol] + Tetradecenoyl-CoA (n-C14:1CoA) [cytosol]
   Genes: WP_085890812.1 or WP_085891302.1 or WP_085893816.1

73. Fatty-acid-CoA thioesterase (tetradecenoate) (FACOAE141)
   H2O + Tetradecenoyl-CoA (n-C14:1CoA) → CoA + H+ + Tetradecenoate (n-C14:1)  (cytosol)

74. Fatty-acid-CoA ligase (hexadecanoate transport via vectoral Co-A coupling) (FACOAL160t2pp)
   ATP [cytosol] + CoA [cytosol] + H+ [periplasm] + Hexadecanoate (n-C16:0) [periplasm] → AMP [cytosol] + H+ [cytosol] + Palmitoyl-CoA (n-C16:0CoA) [cytosol] + Diphosphate [cytosol]
   Genes: WP_085890812.1 or WP_085891302.1 or WP_085891860.1 or WP_085893816.1

75. Fatty-acid-CoA thioesterase (hexadecanoate) (FACOAE160), EC 3.1.2.22
   H2O + Palmitoyl-CoA (n-C16:0CoA) → CoA + H+ + Hexadecanoate (n-C16:0)  (cytosol)

76. Fatty-acid-CoA ligase (hexadecenoate transport via vectoral Co-A coupling) (FACOAL161t2pp)
   ATP [cytosol] + CoA [cytosol] + H+ [periplasm] + Hexadecenoate (n-C16:1) [periplasm] → AMP [cytosol] + H+ [cytosol] + Hexadecenoyl-CoA (n-C16:1CoA) [cytosol] + Diphosphate [cytosol]
   Genes: WP_085890812.1 or WP_085891302.1 or WP_085893816.1

77. Fatty-acid-CoA thioesterase (hexadecenoate) (FACOAE161)
   H2O + Hexadecenoyl-CoA (n-C16:1CoA) → CoA + H+ + Hexadecenoate (n-C16:1)  (cytosol)

78. Fatty-acid-CoA ligase (octadecanoate transport via vectoral Co-A coupling) (FACOAL180t2pp)
   ATP [cytosol] + CoA [cytosol] + H+ [periplasm] + Octadecanoate (n-C18:0) [periplasm] → AMP [cytosol] + H+ [cytosol] + Diphosphate [cytosol] + Stearoyl-CoA (n-C18:0CoA) [cytosol]
   Genes: WP_085890812.1 or WP_085891302.1 or WP_085893816.1

79. Fatty-acid-CoA thioesterase (octadecanoate) (FACOAE180), EC 3.1.2.2
   H2O + Stearoyl-CoA (n-C18:0CoA) → CoA + H+ + Octadecanoate (n-C18:0)  (cytosol)

80. Fatty-acid-CoA ligase (octadecenoate transport via vectoral Co-A coupling) (FACOAL181t2pp)
   ATP [cytosol] + CoA [cytosol] + H+ [periplasm] + Octadecenoate (n-C18:1) [periplasm] → AMP [cytosol] + H+ [cytosol] + Octadecenoyl-CoA (n-C18:1CoA) [cytosol] + Diphosphate [cytosol]
   Genes: WP_085890812.1 or WP_085891302.1 or WP_085893816.1

81. Fatty-acid-CoA ligase (hexanoate transport via vectoral Co-A coupling) (FACOAL60t2pp)
   ATP [cytosol] + CoA [cytosol] + H+ [periplasm] + Hexanoate (n-C6:0) [periplasm] → AMP [cytosol] + H+ [cytosol] + Hexanoyl-CoA (n-C6:0CoA) [cytosol] + Diphosphate [cytosol]
   Genes: WP_085890812.1 or WP_085891302.1 or WP_085891860.1 or WP_085893816.1

82. Fatty-acid-CoA thioesterase (hexanoate) (FACOAE60)
   H2O + Hexanoyl-CoA (n-C6:0CoA) → CoA + H+ + Hexanoate (n-C6:0)  (cytosol)

83. Fatty-acid-CoA ligase (octanoate transport via vectoral Co-A coupling) (FACOAL80t2pp)
   ATP [cytosol] + CoA [cytosol] + H+ [periplasm] + Octanoate (n-C8:0) [periplasm] → AMP [cytosol] + H+ [cytosol] + Octanoyl-CoA (n-C8:0CoA) [cytosol] + Diphosphate [cytosol]
   Genes: WP_085890812.1 or WP_085891302.1 or WP_085891860.1 or WP_085893816.1

84. Glucosamine-1-phosphate N-acetyltransferase (G1PACT), EC 2.3.1.157
   Acetyl-CoA + D-Glucosamine 1-phosphate → N-Acetyl-D-glucosamine 1-phosphate + CoA + H+  (cytosol)
   Genes: WP_085891856.1

85. UDP-N-acetylglucosamine diphosphorylase (UAGDP), EC 2.7.7.23
   N-Acetyl-D-glucosamine 1-phosphate + H+ + UTP → Diphosphate + UDP-N-acetyl-D-glucosamine  (cytosol)
   Genes: WP_085891856.1

86. UDP-N-acetylglucosamine 1-carboxyvinyltransferase (UAGCVT), EC 2.5.1.7
   Phosphoenolpyruvate + UDP-N-acetyl-D-glucosamine → Phosphate + UDP-N-acetyl-3-O-(1-carboxyvinyl)-D-glucosamine  (cytosol)
   Genes: WP_085893205.1

87. UDP-N-acetylenolpyruvoylglucosamine reductase (UAPGR), EC 1.3.1.98
   H+ + NADPH + UDP-N-acetyl-3-O-(1-carboxyvinyl)-D-glucosamine → NADP+ + UDP-N-acetylmuramate  (cytosol)
   Genes: WP_085891845.1

88. UDP-N-acetylmuramoyl-L-alanine synthetase (UAMAS), EC 6.3.2.8
   L-Alanine + ATP + UDP-N-acetylmuramate → ADP + H+ + Phosphate + UDP-N-acetylmuramoyl-L-alanine  (cytosol)
   Genes: WP_085891839.1

89. UDP-N-acetylmuramoyl-L-alanyl-D-glutamate synthetase (UAMAGS), EC 6.3.2.9
   ATP + D-Glutamate + UDP-N-acetylmuramoyl-L-alanine → ADP + H+ + Phosphate + UDP-N-acetylmuramoyl-L-alanyl-D-glutamate  (cytosol)
   Genes: WP_085893005.1

90. UDP-N-acetylmuramoyl-L-alanyl-D-glutamyl-meso-2,6-diaminopimelate synthetase (UAAGDS), EC 6.3.2.13
   Meso-2,6-Diaminoheptanedioate + ATP + UDP-N-acetylmuramoyl-L-alanyl-D-glutamate → ADP + H+ + Phosphate + UDP-N-acetylmuramoyl-L-alanyl-D-gamma-glutamyl-meso-2,6-diaminopimelate  (cytosol)
   Genes: WP_085893008.1

91. Alpha-D-glucose cytidylyltransferase (G1PCTYT), EC 2.7.7.33
   CTP + D-Glucose 1-phosphate + H+ ⇌ Diphosphate + CDP-glucose  (cytosol)

92. CDP glucose 4 6 dehydratase (CDPGLC46DH), EC 4.2.1.45
   CDP-glucose → H2O + CDP-4-dehydro-6-deoxy-D-glucose  (cytosol)

93. CDP 4 dehydro 6 deoxyglucose reductase (CDP4D6DGLCRx)
   H+ + NADH + CDP-4-dehydro-6-deoxy-D-glucose → H2O + NAD+ + CDP-4-dehydro-3-6-dideoxy-D-glucose  (cytosol)

94. CDP abequose synthase (CDPABEQS)
   H+ + NADH + CDP-4-dehydro-3-6-dideoxy-D-glucose → NAD+ + CDP-abequose  (cytosol)

95. Abequosyl transferase (UDCPAT)
   CDP-abequose + Undecaprenyl diphosphate galactose-rhamnose-mannose → CDP + H+ + Undecaprenyl diphosphate galactose-rhamnose-mannose-abequose  (cytosol)

96. O-antigen Acetyl-Transferase (OACT)
   Acetyl-CoA + Undecaprenyl diphosphate galactose-rhamnose-mannose-abequose → CoA + Undecaprenyl diphosphate galactose-rhamnose-mannose-abequose-acetyl  (cytosol)

97. Glucose-1-phosphate thymidylyltransferase (G1PTT), EC 2.7.7.24
   DTTP + D-Glucose 1-phosphate + H+ → DTDPglucose + Diphosphate  (cytosol)
   Genes: WP_085892578.1

98. DTDPglucose 4,6-dehydratase (TDPGDH), EC 4.2.1.46
   DTDPglucose → DTDP-4-dehydro-6-deoxy-D-glucose + H2O  (cytosol)
   Genes: WP_085892586.1 or WP_085892591.1

99. DTDP-4-dehydrorhamnose 3,5-epimerase (TDPDRE), EC 5.1.3.13
   DTDP-4-dehydro-6-deoxy-D-glucose → DTDP-4-dehydro-6-deoxy-L-mannose  (cytosol)
   Genes: WP_085892659.1

100. DTDP-4-dehydrorhamnose reductase (TDPDRR), EC 1.1.1.133
   DTDP-4-dehydro-6-deoxy-L-mannose + H+ + NADPH → DTDP-L-rhamnose + NADP+  (cytosol)
   Genes: WP_085892592.1

101. Rhamnosyl transferase (UDCPRT)
   DTDP-L-rhamnose + Undecaprenyl diphosphate galactose → DTDP + H+ + Undecaprenyl diphosphate galactose-rhamnose  (cytosol)

102. Mannosyl transferase (UDCPMT)
   GDP-D-mannose + Undecaprenyl diphosphate galactose-rhamnose → GDP + H+ + Undecaprenyl diphosphate galactose-rhamnose-mannose  (cytosol)

103. UTP-glucose-1-phosphate uridylyltransferase (irreversible) (GALUi), EC 2.7.7.9
   D-Glucose 1-phosphate + H+ + UTP → Diphosphate + UDPglucose  (cytosol)
   Genes: WP_085892365.1

104. UDPglucose 6-dehydrogenase (UDPGD), EC 1.1.1.22
   H2O + 2 NAD+ + UDPglucose → 3 H+ + 2 NADH + UDP-D-glucuronate  (cytosol)
   Genes: WP_085892598.1

105. Glutamine-fructose-6-phosphate transaminase (GF6PTA), EC 2.6.1.16
   D-Fructose 6-phosphate + L-Glutamine → D-Glucosamine 6-phosphate + L-Glutamate  (cytosol)
   Genes: WP_085890451.1 or WP_085891855.1

106. Phosphoglucosamine mutase (PGAMT), EC 5.4.2.10
   D-Glucosamine 1-phosphate ⇌ D-Glucosamine 6-phosphate  (cytosol)
   Genes: WP_085892597.1

107. Glutamate racemase (GLUR), EC 5.1.1.3
   D-Glutamate ⇌ L-Glutamate  (cytosol)
   Genes: WP_085890859.1

108. Myo-inositol 1-phosphatase (MI1PP), EC 3.1.3.25
   H2O + 1D-myo-Inositol 1-phosphate → Myo-Inositol + Phosphate  (cytosol)
   Genes: WP_085891921.1 or WP_085892096.1 or WP_085892797.1

109. Murein polymerizing transglycosylase (MPTGex)
   2 Undecaprenyl-diphospho-N-acetylmuramoyl-(N-acetylglucosamine)-L-ala-D-glu-meso-2,6-diaminopimeloyl-D-ala-D-ala → 2 H+ + Two linked disacharide pentapeptide murein units (uncrosslinked, middle of chain) + 2 Undecaprenyl diphosphate  (extracellular space)
   Genes: WP_085891571.1

110. Murein crosslinking transpeptidase 1A:(A2pm->D-ala) (periplasm) (MCTP1Aex)
   Two linked disacharide pentapeptide murein units (uncrosslinked, middle of chain) → D-Alanine + Two disacharide linked murein units, pentapeptide crosslinked tetrapeptide (A2pm->D-ala) (middle of chain)  (extracellular space)
   Genes: WP_085891571.1

111. Murein crosslinking transpeptidase 1B:(A2pm->A2pm) (periplasm) (MCTP1Bex)
   Two linked disacharide pentapeptide murein units (uncrosslinked, middle of chain) → D-Alanyl-D-alanine + Two disacharide linked murein units, pentapeptide corsslinked tripeptide (A2pm->A2pm) (middle of chain)  (extracellular space)
   Genes: WP_085891571.1

112. Murein polymerizing transglycosylase 2 (three linked units) (MPTG2ex)
   Two linked disacharide pentapeptide murein units (uncrosslinked, middle of chain) + Undecaprenyl-diphospho-N-acetylmuramoyl-(N-acetylglucosamine)-L-ala-D-glu-meso-2,6-diaminopimeloyl-D-ala-D-ala → H+ + Three linked disacharide pentapeptide murein units (uncrosslinked, middle of chain) + Undecaprenyl diphosphate  (extracellular space)
   Genes: WP_085891571.1

113. Murein crosslinking transpeptidase 1A:(A2pm->D-ala) (periplasm) (MCTP2Aex)
   Three linked disacharide pentapeptide murein units (uncrosslinked, middle of chain) → 2 D-Alanine + Three disacharide linked murein units (pentapeptide crosslinked tetrapeptide (A2pm->D-ala) tetrapeptide corsslinked tetrapeptide (A2pm->D-ala)) (middle of chain)  (extracellular space)
   Genes: WP_085891571.1

114. Undecaprenyl-diphosphatase (periplasm) (UDCPDPex)
   H2O + Undecaprenyl diphosphate → H+ + Phosphate + Undecaprenyl phosphate  (extracellular space)
   Genes: WP_085891006.1

115. Undecaprenyl-diphosphatase (UDCPDP)
   H2O + Undecaprenyl diphosphate → H+ + Phosphate + Undecaprenyl phosphate  (cytosol)
   Genes: WP_085891006.1

116. Undecaprenol-phosphate galactosephosphotransferase (UDCPGT)
   2 H+ + Undecaprenyl phosphate + UDPgalactose → UMP + Undecaprenyl diphosphate galactose  (cytosol)

117. GDP-mannose phyrophosphatase (GDPMNP), EC 3.6.1.21
   GDP-D-mannose + H2O → GMP + 2 H+ + D-Mannose 1-phosphate  (cytosol)

118. Mannose-1-phosphate guanylyltransferase (GDP) (MAN1PT2), EC 2.7.7.22
   GDP + H+ + D-Mannose 1-phosphate → GDP-D-mannose + Phosphate  (cytosol)
   Genes: WP_085892577.1

Genes: WP_085890588.1, WP_085891962.1, WP_085890906.1, WP_085891203.1, WP_085891295.1, WP_085892806.1, WP_085893000.1, WP_085893962.1, WP_085890669.1, WP_085890739.1, WP_085890905.1, WP_085891786.1, WP_085891846.1, WP_085890837.1, WP_085891787.1, WP_085890812.1, WP_085891302.1, WP_085891860.1, WP_085893816.1, WP_085891856.1, WP_085892578.1, WP_085892365.1, WP_085890451.1, WP_085891855.1, WP_085890859.1, WP_085892577.1, WP_085891571.1, WP_085891921.1, WP_085892096.1, WP_085892797.1, WP_085893006.1, WP_085892597.1, WP_085892659.1, WP_085892592.1, WP_085892586.1, WP_085892591.1, WP_085893008.1, WP_085893205.1, WP_085891838.1, WP_085893005.1, WP_085891839.1, WP_085891845.1, WP_085891006.1, WP_085892598.1, WP_085893007.1